Organism: Lwoffella lincolnii. Proteins placed by automatic annotation (unreviewed entries).

Other members. Genes: lspA (B0682_05665, A0A1T0CEB6)

Pathway: lipoprotein biosynthesis (signal peptide cleavage) (protein modification) in Lwoffella lincolnii.
